Fatty acid beta-oxidation in Candidozyma duobushaemuli

Class: Lipid metabolism. Proteins placed by automatic annotation (unreviewed entries).

Member: enoyl-CoA hydratase 2 (EC 4.2.1.119); (3R)-hydroxyacyl-CoA dehydrogenase (EC 1.1.1.n12). Genes: CXQ87_000651 (A0A2V1AHG3)
  a (3R)-3-hydroxyacyl-CoA = a (2E)-enoyl-CoA + H2O [RHEA:26526]
  a (3R)-3-hydroxyacyl-CoA + NAD(+) = a 3-oxoacyl-CoA + NADH + H(+) [RHEA:32711]
